Limonene and pinene degradation - Corynebacterium comes
KEGG pathway ccoe00903
Organism: Corynebacterium comes (Prokaryotes > Bacteria > Actinomycetota > Corynebacterium)
The steps and any description are KEGG's general ones. This genome's genes are matched to them by orthology.
Class: Metabolism > Metabolism of terpenoids and polyketides

[Reactions]
- (3S,6R)-6-Isopropenyl-3-methyl-2-oxo-oxepanone => (5R)-6-Hydroxy-5-isopropenyl-2-methylhexanoate. (3S,6R)-6-Isopropenyl-3-methyl-2-oxo-oxepanone + H2O <=> (5R)-6-Hydroxy-5-isopropenyl-2-methylhexanoate (R06391, EC 3.1.1.83). Catalysed by epsilon-lactone hydrolase: mlhB (CETAM_13035).
- (4R,7R)-4-Isopropenyl-7-methyl-2-oxo-oxepanone => (3R)-6-Hydroxy-3-isopropenyl-heptanoate. (4R,7R)-4-Isopropenyl-7-methyl-2-oxo-oxepanone + H2O <=> (3R)-6-Hydroxy-3-isopropenyl-heptanoate (R06390, EC 3.1.1.83). Catalysed by epsilon-lactone hydrolase: mlhB.
- Perillyl aldehyde => Perillic acid. Perillyl aldehyde + H2O + NAD+ <=> Perillic acid + NADH + H+ (R06366, EC 1.2.1.3). Catalysed by aldehyde dehydrogenase (NAD+): gabD1 (CETAM_00360), geoB (CETAM_10290).
- (3S,6S)-6-Isopropenyl-3-methyl-2-oxo-oxepanone => (5S)-6-Hydroxy-5-isopropenyl-2-methylhexanoate. (3S,6S)-6-Isopropenyl-3-methyl-2-oxo-oxepanone + H2O <=> (5S)-6-Hydroxy-5-isopropenyl-2-methylhexanoate (R06393, EC 3.1.1.83). Catalysed by epsilon-lactone hydrolase: mlhB.
- (4S,7R)-4-Isopropenyl-7-methyl-2-oxo-oxepanone => (3S)-6-Hydroxy-3-isopropenyl-heptanoate. (4S,7R)-4-Isopropenyl-7-methyl-2-oxo-oxepanone + H2O <=> (3S)-6-Hydroxy-3-isopropenyl-heptanoate (R06392, EC 3.1.1.83). Catalysed by epsilon-lactone hydrolase: mlhB.
